Tetrahydrofolate interconversion in Croceicoccus ponticola

Class: One-carbon metabolism. Proteins placed by automatic annotation (unreviewed entries).

Member: glycine hydroxymethyltransferase (EC 2.1.2.1); D-alanine 2-hydroxymethyltransferase (EC 2.1.2.7). Genes: glyA (EKN06_03195, A0A437H0Q4)
  (6R)-5,10-methylene-5,6,7,8-tetrahydrofolate + glycine + H2O = (6S)-5,6,7,8-tetrahydrofolate + L-serine [RHEA:15481]
  (6R)-5,10-methylene-5,6,7,8-tetrahydrofolate + D-alanine + H2O = 2-methylserine + (6S)-5,6,7,8-tetrahydrofolate [RHEA:10064]
Member: methylenetetrahydrofolate reductase (NADH) (EC 1.5.1.54); methylenetetrahydrofolate reductase [NAD(P)H] (EC 1.5.1.20). Genes: EKN06_07570 (A0A437GYL3)
  (6S)-5-methyl-5,6,7,8-tetrahydrofolate + NAD(+) = (6R)-5,10-methylene-5,6,7,8-tetrahydrofolate + NADH + H(+) [RHEA:19821]
Member: methenyltetrahydrofolate cyclohydrolase (EC 3.5.4.9); methylenetetrahydrofolate dehydrogenase (NADP(+)) (EC 1.5.1.5). Genes: folD (EKN06_15390, A0A437GUE8), folD (EKN06_08225, A0A437GX05)
  (6R)-5,10-methenyltetrahydrofolate + H2O = (6R)-10-formyltetrahydrofolate + H(+) [RHEA:23700]
  (6R)-5,10-methylene-5,6,7,8-tetrahydrofolate + NADP(+) = (6R)-5,10-methenyltetrahydrofolate + NADPH [RHEA:22812]
